# Idiopathic Juxtafoveal Retinal Telangiectasia

Organism: Mus musculus
Source: Rat Genome Database disease ontology annotations
Evidence codes: ISO sequence orthology

Genes annotated directly (1):
- Crb1 (crumbs family member 1, photoreceptor morphogenesis associated): ISO PMID:25878282

Identifier: DOID:9007488
Parent terms: is a retinal telangiectasia
